Pathway: Biosynthesis of unsaturated fatty acids - Hemitrygon akajei (red stingray)
KEGG pathway haka01040
Organism: Hemitrygon akajei (red stingray) (Eukaryotes > Animals > other Vertebrates > Cartilaginous fishes)
Derived from the reference map by orthology, which does not show that the pathway is active here.
Class: Metabolism > Lipid metabolism

## beta-Oxidation, peroxisome, VLCFA (module M00861, complete in this genome)
1) (6Z,9Z,12Z,15Z,18Z,21Z)-Tetracosahexaenoyl-CoA => (2E,6Z,9Z,12Z,15Z,18Z,21Z)-Tetracosaheptaenoyl-CoA. (6Z,9Z,12Z,15Z,18Z,21Z)-Tetracosahexaenoyl-CoA + Oxygen <=> (2E,6Z,9Z,12Z,15Z,18Z,21Z)-Tetracosaheptaenoyl-CoA + Hydrogen peroxide (R07934, EC 1.3.3.6). Catalysed by acyl-CoA oxidase: acox1 (140714961), acox3 (140726538).
2) (2E,6Z,9Z,12Z,15Z,18Z,21Z)-Tetracosaheptaenoyl-CoA => (3R,6Z,9Z,12Z,15Z,18Z,21Z)-3-Hydroxytetracosahexaenoyl-CoA. (3R,6Z,9Z,12Z,15Z,18Z,21Z)-3-Hydroxytetracosahexaenoyl-CoA <=> (2E,6Z,9Z,12Z,15Z,18Z,21Z)-Tetracosaheptaenoyl-CoA + H2O (R07935, EC 4.2.1.119). Catalysed by (3R)-3-hydroxyacyl-CoA dehydrogenase / 3a,7a,12a-trihydroxy-5b-cholest-24-enoyl-CoA hydratase / enoyl-CoA hydratase 2: hsd17b4 (140740192).
3) (3R,6Z,9Z,12Z,15Z,18Z,21Z)-3-Hydroxytetracosahexaenoyl-CoA => (6Z,9Z,12Z,15Z,18Z,21Z)-3-Oxotetracosahexaenoyl-CoA. (3R,6Z,9Z,12Z,15Z,18Z,21Z)-3-Hydroxytetracosahexaenoyl-CoA + NAD+ <=> (6Z,9Z,12Z,15Z,18Z,21Z)-3-Oxotetracosahexaenoyl-CoA + NADH + H+ (R07936, EC 1.1.1.-). Catalysed by (3R)-3-hydroxyacyl-CoA dehydrogenase / 3a,7a,12a-trihydroxy-5b-cholest-24-enoyl-CoA hydratase / enoyl-CoA hydratase 2: hsd17b4.
4) (6Z,9Z,12Z,15Z,18Z,21Z)-3-Oxotetracosahexaenoyl-CoA => (4Z,7Z,10Z,13Z,16Z,19Z)-Docosahexaenoyl-CoA. (4Z,7Z,10Z,13Z,16Z,19Z)-Docosahexaenoyl-CoA + Acetyl-CoA <=> CoA + (6Z,9Z,12Z,15Z,18Z,21Z)-3-Oxotetracosahexaenoyl-CoA (R07937, EC 2.3.1.176). Catalysed by sterol carrier protein 2: scp2a (140737010).
5) New starting compound: (6Z,9Z,12Z,15Z,18Z)-Tetracosapentaenoyl-CoA => (2E,6Z,9Z,12Z,15Z,18Z)-Tetracosahexaenoyl-CoA. (6Z,9Z,12Z,15Z,18Z)-Tetracosapentaenoyl-CoA + Oxygen <=> (2E,6Z,9Z,12Z,15Z,18Z)-Tetracosahexaenoyl-CoA + Hydrogen peroxide (R07950, EC 1.3.3.6). Catalysed by acyl-CoA oxidase: acox1, acox3.
6) (2E,6Z,9Z,12Z,15Z,18Z)-Tetracosahexaenoyl-CoA => (3R,6Z,9Z,12Z,15Z,18Z)-3-Hydroxytetracosapentaenoyl-CoA. (3R,6Z,9Z,12Z,15Z,18Z)-3-Hydroxytetracosapentaenoyl-CoA <=> (2E,6Z,9Z,12Z,15Z,18Z)-Tetracosahexaenoyl-CoA + H2O (R07951, EC 4.2.1.119). Catalysed by (3R)-3-hydroxyacyl-CoA dehydrogenase / 3a,7a,12a-trihydroxy-5b-cholest-24-enoyl-CoA hydratase / enoyl-CoA hydratase 2: hsd17b4.
7) (3R,6Z,9Z,12Z,15Z,18Z)-3-Hydroxytetracosapentaenoyl-CoA => (6Z,9Z,12Z,15Z,18Z)-3-Oxotetracosapentaenoyl-CoA. (3R,6Z,9Z,12Z,15Z,18Z)-3-Hydroxytetracosapentaenoyl-CoA + NAD+ <=> (6Z,9Z,12Z,15Z,18Z)-3-Oxotetracosapentaenoyl-CoA + NADH + H+ (R07952, EC 1.1.1.-). Catalysed by (3R)-3-hydroxyacyl-CoA dehydrogenase / 3a,7a,12a-trihydroxy-5b-cholest-24-enoyl-CoA hydratase / enoyl-CoA hydratase 2: hsd17b4.
8) (6Z,9Z,12Z,15Z,18Z)-3-Oxotetracosapentaenoyl-CoA => (4Z,7Z,10Z,13Z,16Z)-Docosapentaenoyl-CoA. (4Z,7Z,10Z,13Z,16Z)-Docosapentaenoyl-CoA + Acetyl-CoA <=> CoA + (6Z,9Z,12Z,15Z,18Z)-3-Oxotetracosapentaenoyl-CoA (R07953, EC 2.3.1.176). Catalysed by sterol carrier protein 2: scp2a.

## Further reactions
- Palmitoyl-CoA => Hexadecanoic acid. Palmitoyl-CoA + H2O <=> CoA + Hexadecanoic acid (R01274, EC 3.1.2.2). Catalysed by acyl-coenzyme A thioesterase 7: acot7 (140718415).
- Palmitoyl-CoA => 3-Oxostearoyl-CoA + CO2 + CoA. Malonyl-CoA + Palmitoyl-CoA <=> 3-Oxostearoyl-CoA + CoA + CO2 (R07758, EC 2.3.1.199). Catalysed by elongation of very long chain fatty acids protein 6: 140714370, elovl6 (140726534).
- 3-Oxostearoyl-CoA + NADPH + H+ => NADP+ + 3-Hydroxyoctadecanoyl-CoA. 3-Oxostearoyl-CoA + NADPH + H+ <=> 3-Hydroxyoctadecanoyl-CoA + NADP+ (R07759, EC 1.1.1.330). Catalysed by 17beta-estradiol 17-dehydrogenase / very-long-chain 3-oxoacyl-CoA reductase: 140729343.
- 3-Hydroxyoctadecanoyl-CoA => (2E)-Octadecenoyl-CoA. 3-Hydroxyoctadecanoyl-CoA <=> (2E)-Octadecenoyl-CoA + H2O (R07760, EC 4.2.1.134). Catalysed by very-long-chain (3R)-3-hydroxyacyl-CoA dehydratase: hacd3 (140718724), hacd2 (140728019), hacd1 (140732251), hacd4 (140742041).
- NADPH + H+ + (2E)-Octadecenoyl-CoA => Stearoyl-CoA. (2E)-Octadecenoyl-CoA + NADPH + H+ <=> Stearoyl-CoA + NADP+ (R07761, EC 1.3.1.93). Catalysed by very-long-chain enoyl-CoA reductase: 140736788, tecrb (140740205).
- Oleoyl-CoA => (9Z)-Octadecenoic acid. Oleoyl-CoA + H2O <=> CoA + (9Z)-Octadecenoic acid (R08176, EC 3.1.2.2). Catalysed by acyl-coenzyme A thioesterase 7: acot7.
- Linoleoyl-CoA => gamma-Linolenoyl-CoA. Linoleoyl-CoA + 2 Ferrocytochrome b5 + Oxygen + 2 H+ <=> gamma-Linolenoyl-CoA + 2 Ferricytochrome b5 + 2 H2O (R03814, EC 1.14.19.3). Catalysed by acyl-CoA 6-desaturase (Delta-6 desaturase): 140729523.
- gamma-Linolenoyl-CoA => (6Z,9Z,12Z)-Octadecatrienoic acid. gamma-Linolenoyl-CoA + H2O <=> CoA + (6Z,9Z,12Z)-Octadecatrienoic acid (R08181, EC 3.1.2.2). Catalysed by acyl-coenzyme A thioesterase 7: acot7.
- Linoleoyl-CoA => Linoleate. Linoleoyl-CoA + H2O <=> CoA + Linoleate (R08177, EC 3.1.2.2). Catalysed by acyl-coenzyme A thioesterase 7: acot7.
- (9Z,12Z,15Z)-Octadecatrienoyl-CoA => (6Z,9Z,12Z,15Z)-Octadecatetraenoyl-CoA. (9Z,12Z,15Z)-Octadecatrienoyl-CoA + 2 Ferrocytochrome b5 + Oxygen + 2 H+ <=> (6Z,9Z,12Z,15Z)-Octadecatetraenoyl-CoA + 2 Ferricytochrome b5 + 2 H2O (R07933, EC 1.14.19.3). Catalysed by acyl-CoA 6-desaturase (Delta-6 desaturase): 140729523.
- (9Z,12Z,15Z)-Octadecatrienoyl-CoA => (9Z,12Z,15Z)-Octadecatrienoic acid. (9Z,12Z,15Z)-Octadecatrienoyl-CoA + H2O <=> CoA + (9Z,12Z,15Z)-Octadecatrienoic acid (R08178, EC 3.1.2.2). Catalysed by acyl-coenzyme A thioesterase 7: acot7.
- Oleoyl-CoA => (6Z,9Z)-Octadecadienoyl-CoA. Oleoyl-CoA + 2 Ferrocytochrome b5 + Oxygen + 2 H+ <=> (6Z,9Z)-Octadecadienoyl-CoA + 2 Ferricytochrome b5 + 2 H2O (R12167, EC 1.14.19.3). Catalysed by acyl-CoA 6-desaturase (Delta-6 desaturase): 140729523.
- Stearoyl-CoA => Octadecanoic acid. Stearoyl-CoA + H2O <=> CoA + Octadecanoic acid (R08174, EC 3.1.2.2). Catalysed by acyl-coenzyme A thioesterase 7: acot7.
- (9Z,12Z,15Z,18Z,21Z)-Tetracosapentaenoyl-CoA => (6Z,9Z,12Z,15Z,18Z,21Z)-Tetracosahexaenoyl-CoA. (9Z,12Z,15Z,18Z,21Z)-Tetracosapentaenoyl-CoA + 2 Ferrocytochrome b5 + Oxygen + 2 H+ <=> (6Z,9Z,12Z,15Z,18Z,21Z)-Tetracosahexaenoyl-CoA + 2 Ferricytochrome b5 + 2 H2O (R11110, EC 1.14.19.3). Catalysed by acyl-CoA 6-desaturase (Delta-6 desaturase): 140729523.
- (9Z,12Z,15Z,18Z)-Tetracosatetraenoyl-CoA => (6Z,9Z,12Z,15Z,18Z)-Tetracosapentaenoyl-CoA. (9Z,12Z,15Z,18Z)-Tetracosatetraenoyl-CoA + 2 Ferrocytochrome b5 + Oxygen + 2 H+ <=> (6Z,9Z,12Z,15Z,18Z)-Tetracosapentaenoyl-CoA + 2 Ferricytochrome b5 + 2 H2O (R11111, EC 1.14.19.3). Catalysed by acyl-CoA 6-desaturase (Delta-6 desaturase): 140729523.
- Icosenoyl-CoA => (8Z,11Z)-Icosadienoyl-CoA. Icosenoyl-CoA + 2 Ferrocytochrome b5 + Oxygen + 2 H+ <=> (8Z,11Z)-Icosadienoyl-CoA + 2 Ferricytochrome b5 + 2 H2O (R12168, EC 1.14.19.3). Catalysed by acyl-CoA 6-desaturase (Delta-6 desaturase): 140729523.
- (8Z,11Z)-Icosadienoyl-CoA => (5Z,8Z,11Z)-Icosatrienoyl-CoA. (8Z,11Z)-Icosadienoyl-CoA + 2 Ferrocytochrome b5 + Oxygen + 2 H+ <=> (5Z,8Z,11Z)-Icosatrienoyl-CoA + 2 Ferricytochrome b5 + 2 H2O (R12169, EC 1.14.19.44). Catalysed by acyl-CoA (8-3)-desaturase (Delta-5 desaturase): 140729521.
- (11Z,14Z,17Z)-Icosatrienoyl-CoA => (8Z,11Z,14Z,17Z)-Icosatetraenoyl-CoA. (11Z,14Z,17Z)-Icosatrienoyl-CoA + 2 Ferrocytochrome b5 + Oxygen + 2 H+ <=> (8Z,11Z,14Z,17Z)-Icosatetraenoyl-CoA + 2 Ferricytochrome b5 + 2 H2O (R12170, EC 1.14.19.3). Catalysed by acyl-CoA 6-desaturase (Delta-6 desaturase): 140729523.
- (8Z,11Z,14Z,17Z)-Icosatetraenoyl-CoA => (5Z,8Z,11Z,14Z,17Z)-Icosapentaenoyl-CoA. (8Z,11Z,14Z,17Z)-Icosatetraenoyl-CoA + 2 Ferrocytochrome b5 + Oxygen + 2 H+ <=> (5Z,8Z,11Z,14Z,17Z)-Icosapentaenoyl-CoA + 2 Ferricytochrome b5 + 2 H2O (R11060, EC 1.14.19.44). Catalysed by acyl-CoA (8-3)-desaturase (Delta-5 desaturase): 140729521.
- (11Z,14Z)-Icosadienoyl-CoA => 8,11,14-Eicosatrienoyl-CoA. (11Z,14Z)-Icosadienoyl-CoA + 2 Ferrocytochrome b5 + Oxygen + 2 H+ <=> 8,11,14-Eicosatrienoyl-CoA + 2 Ferricytochrome b5 + 2 H2O (R12171, EC 1.14.19.3). Catalysed by acyl-CoA 6-desaturase (Delta-6 desaturase): 140729523.
- 8,11,14-Eicosatrienoyl-CoA => Arachidonyl-CoA. 8,11,14-Eicosatrienoyl-CoA + 2 Ferrocytochrome b5 + Oxygen + 2 H+ <=> Arachidonyl-CoA + 2 Ferricytochrome b5 + 2 H2O (R11059, EC 1.14.19.44). Catalysed by acyl-CoA (8-3)-desaturase (Delta-5 desaturase): 140729521.
- Palmitoyl-CoA => Sapienoyl-CoA. Palmitoyl-CoA + 2 Ferrocytochrome b5 + Oxygen + 2 H+ <=> Sapienoyl-CoA + 2 Ferricytochrome b5 + 2 H2O (R12172, EC 1.14.19.3). Catalysed by acyl-CoA 6-desaturase (Delta-6 desaturase): 140729523.

## Other genes on the map
- elovl2 (140713595): elongation of very long chain fatty acids protein 2 [K10205; EC 2.3.1.199]
- elovl5 (140733427): elongation of very long chain fatty acids protein 5 [K10244; EC 2.3.1.199]
- 140736833: elongation of very long chain fatty acids protein 1 [K10247; EC 2.3.1.199]
- 140714308: elongation of very long chain fatty acids protein 4 [K10249; EC 2.3.1.199]
- elovl4a (140733291): elongation of very long chain fatty acids protein 4 [K10249; EC 2.3.1.199]
- elovl8b (140736893): elongation of very long chain fatty acids protein 4 [K10249; EC 2.3.1.199]
- elovl7a (140737820): elongation of very long chain fatty acids protein 7 [K10250; EC 2.3.1.199]

## Modules complete in this genome
- Fatty acid elongation in endoplasmic reticulum (M00415)
- beta-Oxidation, peroxisome, VLCFA (M00861)
